Organism: Alteromonas naphthalenivorans. Proteins placed by automatic annotation (unreviewed entries).

Sub-pathway: L-glutamate and succinate from L-arginine
Step 2 of 5: N-succinylarginine dihydrolase (EC 3.5.3.23). Genes: astB (ambt_10125, F5Z908)
  N(2)-succinyl-L-arginine + 2 H2O + 2 H(+) = N(2)-succinyl-L-ornithine + 2 NH4(+) + CO2 [RHEA:19533]
Step 4 of 5: succinylglutamate-semialdehyde dehydrogenase (EC 1.2.1.71). Genes: astD (ambt_16250, F5Z5B1)
  N-succinyl-L-glutamate 5-semialdehyde + NAD(+) + H2O = N-succinyl-L-glutamate + NADH + 2 H(+) [RHEA:10812]
Step 5 of 5: succinylglutamate desuccinylase (EC 3.5.1.96). Genes: astE (ambt_11055, F5ZCX1)
  N-succinyl-L-glutamate + H2O = L-glutamate + succinate [RHEA:15169]

Pathway: L-arginine degradation via AST pathway (amino-acid degradation) in Alteromonas naphthalenivorans.
